Organism: Linum usitatissimum
Source: PlantRegMap
Method: promoter motif matches that lie in conserved elements or pass the FunTFBS conservation filter

Targets with a functional binding site (FunTFBS) (43):
Lus10029966.g Lus10031845.g Lus10007068.g Lus10018723.g Lus10011389.g Lus10010835.g Lus10016223.g Lus10038953.g Lus10038634.g Lus10042199.g Lus10029678.g Lus10034701.g Lus10010547.g Lus10039602.g Lus10021180.g Lus10008740.g Lus10004827.g Lus10001676.g Lus10011598.g Lus10031797.g Lus10009215.g Lus10042531.g Lus10029116.g Lus10018192.g Lus10008893.g
Lus10039514.g Lus10014615.g Lus10005504.g Lus10028072.g Lus10019275.g Lus10037156.g Lus10030446.g Lus10043033.g Lus10026433.g Lus10039520.g Lus10014443.g Lus10021700.g Lus10011817.g Lus10008630.g Lus10009080.g Lus10021581.g Lus10004828.g Lus10010631.g

Regulon: Lus10035092.g targets
